Glycine biosynthesis in Thioclava atlantica

Class: Amino-acid biosynthesis. Proteins placed by automatic annotation (unreviewed entries).

Sub-pathway: glycine from L-serine
Step 1 of 1: glycine hydroxymethyltransferase (EC 2.1.2.1). Genes: glyA (DW2_05460, A0A085TZA4)
  (6R)-5,10-methylene-5,6,7,8-tetrahydrofolate + glycine + H2O = (6S)-5,6,7,8-tetrahydrofolate + L-serine [RHEA:15481]
